Organism: Beta vulgaris
Source: MapMan bin assignment (PLAZA 5.0)

Genes assigned to this bin (1):
- EL10Ac5g11412

MapMan bin: Nucleotide metabolism > deoxynucleotides > catabolism > dCMP deaminase
Identifier: 6.3.3.1
Parent bin: Nucleotide metabolism > deoxynucleotides > catabolism
